MapMan bin: Solute transport > primary active transport > ABC superfamily > ABC2 family
Species: Zea mays
Database: MapMan bin assignment (MapMan store resource 537)
Identifier: 24.1.3.2
Parent bin: Solute transport > primary active transport > ABC superfamily
Child terms with annotated genes: Solute transport > primary active transport > ABC superfamily > ABC2 family > subfamily ABCA transporter (8); Solute transport > primary active transport > ABC superfamily > ABC2 family > subfamily ABCG transporter (48)

Solute transport > primary active transport > ABC superfamily > ABC2 family > subfamily ABCA transporter (8):
- LOC103627122 (ABC transporter A family member 10)
- LOC100273600 (uncharacterized LOC100273600)
- LOC103629799 (ABC transporter A family member 5)
- LOC103627118 (ABC transporter A family member 8)
- LOC103653413 (ABC transporter A family member 7)
- LOC103643314 (ABC transporter A family member 2)
- LOC103632635 (ABC transporter A family member 7)
- LOC103654810 (ABC transporter A family member 8)

Solute transport > primary active transport > ABC superfamily > ABC2 family > subfamily ABCG transporter (48):
LOC100194100, LOC100194127, LOC100216600, LOC100278788, LOC100279509, LOC100280733, LOC100280909, LOC100281487, LOC100281534, LOC100281598, LOC100281707, LOC100282890, LOC100285138, LOC100285145, LOC100286184, LOC100384030, LOC100384044, LOC100384206, LOC100501068, LOC100501607, LOC100502270, LOC103627899, LOC103629823, LOC103632221, LOC103632597,
LOC103632890, LOC103633239, LOC103635032, LOC103636060, LOC103636062, LOC103636522, LOC103638541, LOC103638587, LOC103640479, LOC103640746, LOC103641492, LOC103643524, LOC103646334, LOC103646769, LOC103651251, LOC103651594, LOC103651606, LOC103652678, LOC103652783, LOC103654425, LOC103654816, Zm00001d019961, Zm00001d031724
